Pathway: Phosphotransferase system (PTS) - Brevibacterium flavum
KEGG pathway bfv02060
Organism: Brevibacterium flavum (Prokaryotes > Bacteria > Actinomycetota > Corynebacterium)
Derived from the reference map by orthology, which does not show that the pathway is active here.
Class: Environmental Information Processing > Membrane transport

The phosphoenolpyruvate (PEP)-dependent phosphotransferase system (PTS) is a major mechanism used by bacteria for uptake of carbohydrates, particularly hexoses, hexitols, and disaccharides, where the source of energy is from PEP. The PTS consists of two general components, enzyme I (EI) and histidine phosphocarrier protein (HPr), and of membrane-bound sugar specific permeases (enzymes II). Each enzyme II (EII) complex consists of one or two hydrophobic integral membrane domains (domains C and D) and two hydrophilic domains (domains A and B). EII complexes may exist as distinct proteins or as a single multidomain protein. The PTS catalyzes the uptake of carbohydrates and their conversion into their respective phosphoesters during transport. There are four successive phosphoryl transfers in the PTS. Initial autophosphorylation of EI, using PEP as a substrate, is followed by transfer of the phosphoryl group from EI to HPr. EIIA catalyzes the self-phosphoryl transfer from HPr after which the phosphoryl group is transferred to histidine or cysteine residues of EIIB. The sugar is transported through the membrane-bound EIIC and is phosphorylated by the appropriate sugar-specific EIIB.

## Interactions and regulation (reference wiring, genes placed by orthology)
- C628_09305 [ptsI] activates C628_09325 [ptsH] by phosphorylation.
- C628_09325 [ptsH] activates C628_13085 [scrA], C628_07465 [bglF] and the complex of ulaA + C628_15325 [ulaC] by phosphorylation.
- C628_07465 [bglF] is linked to Arbutin 6-phosphate/Salicin 6-phosphate (relation type not given).
- C628_13085 [scrA] is linked to Sucrose 6-phosphate (relation type not given).
- The complex of ulaA + C628_15325 [ulaC] is linked to L-Ascorbate 6-phosphate (relation type not given).
- C628_09325 [ptsH] activates C628_09320 [fruA] by phosphorylation.
- C628_09300 [fruK]/C628_09315 [fruK] is linked to beta-D-Fructose 1,6-bisphosphate (relation type not given).
- Sucrose is linked to C628_13085 [scrA] (relation type not given).
- Arbutin/Salicin is linked to C628_07465 [bglF] (relation type not given).
- Ascorbate is linked to the complex of ulaA + C628_15325 [ulaC] (relation type not given).

## Genes
- C628_09305: phosphoenolpyruvate-protein phosphotransferase [K08483; EC 2.7.3.9]
- C628_09325: hypothetical protein [K02784]
- C628_13085: PTS system sucrose-specific transporter subunit IIBCA [K02810; EC 2.7.1.211]
- C628_07465: PTS system mannose-specific transporter subunit IIBCA [K02757; EC 2.7.1.-]
- C628_15325: hypothetical protein [K02821; EC 2.7.1.194]
- ulaA (C628_15320): PTS system ascorbate-specific transporter subunit IIC [K03475]
- C628_09320: hypothetical protein [K02770; EC 2.7.1.202]
- C628_09300: hypothetical protein [K00882; EC 2.7.1.56]
- C628_09315: hypothetical protein [K00882; EC 2.7.1.56]
